PlantSEED subsystem: Photosystem II

Organism: Oryza glaberrima. PlantSEED functional roles with their genes and reactions; genes were assigned by protein similarity to curated Arabidopsis enzymes.

Photosystem II CP22 protein PsbS
  genes: LOC127782516 (ORGLA01G0325500), LOC127769670 (ORGLA04G0270100)
  2 H2O + 2 Plastoquinone A + 4 hn <=> O2 + 2 Plastoquinol-9
Photosystem II oxygen evolving complex protein PsbP
  genes: LOC127779944 (ORGLA07G0022400)
  2 H2O + 2 Plastoquinone A + 4 hn <=> O2 + 2 Plastoquinol-9
Photosystem II oxygen evolving complex protein PsbQ
  genes: ORGLA07G0142000
  2 H2O + 2 Plastoquinone A + 4 hn <=> O2 + 2 Plastoquinol-9
Photosystem II protein Psb27
  genes: LOC127766782 (ORGLA03G0155900)
  2 H2O + 2 Plastoquinone A + 4 hn <=> O2 + 2 Plastoquinol-9
Photosystem II protein PsbK
  genes: ORGLA03G0396300, ORGLA06G0263000, ORGLA10G0156700
  2 H2O + 2 Plastoquinone A + 4 hn <=> O2 + 2 Plastoquinol-9
Photosystem II protein PsbZ
  genes: ORGLA03G0396500, ORGLA06G0207100, ORGLA06G0266300, ORGLA08G0203700, ORGLA10G0089800, ORGLA10G0156500, ORGLA11G0194600
  2 H2O + 2 Plastoquinone A + 4 hn <=> O2 + 2 Plastoquinol-9
Photosystem II stability/assembly factor HCF136/Ycf48
  genes: LOC127775714 (ORGLA06G0288000)
  2 H2O + 2 Plastoquinone A + 4 hn <=> O2 + 2 Plastoquinol-9
Putative chaperon-like protein Ycf39 for quinone binding in Photosystem II
  genes: ORGLA08G0212800
  2 H2O + 2 Plastoquinone A + 4 hn <=> O2 + 2 Plastoquinol-9

Class: Energy

MetaCyc pathways covered: photosynthesis light reactions